A KEGG organism pathway
Organism: Vespula pensylvanica (western yellowjacket) (Eukaryotes > Animals > Insects > Hymenoptera)
Derived from the reference map by orthology, which does not show that the pathway is active here.

Reactions
Deamino-NAD+ => NAD+. ATP + Deamino-NAD+ + L-Glutamine + H2O <=> AMP + Diphosphate + NAD+ + L-Glutamate (R00257, EC 6.3.5.1). Catalysed by NAD+ synthase (glutamine-hydrolysing): Nadsyn (122628449).
Nicotinate D-ribonucleotide <=> Nicotinate. Nicotinate D-ribonucleotide + Diphosphate + ADP + Orthophosphate <=> Nicotinate + 5-Phospho-alpha-D-ribose 1-diphosphate + ATP + H2O + H+ (R01724, EC 6.3.4.21). Catalysed by nicotinate phosphoribosyltransferase: Naprt (122634326).
Nicotinate D-ribonucleotide => Nicotinate D-ribonucleoside. Nicotinate D-ribonucleotide + H2O <=> Nicotinate D-ribonucleoside + Orthophosphate (R03346, EC 3.1.3.5). Catalysed by 5'-nucleotidase: Nt5b (122627975); 5'-nucleotidase: 122634006.
Nicotinate D-ribonucleoside <=> Nicotinate. Nicotinate D-ribonucleoside + Orthophosphate <=> Nicotinate + alpha-D-Ribose 1-phosphate + H+ (R02295, EC 2.4.2.1). Catalysed by purine-nucleoside phosphorylase: 122633725.
Nicotinate D-ribonucleoside => Nicotinate D-ribonucleotide. Nicotinate D-ribonucleotide + ADP <=> Nicotinate D-ribonucleoside + ATP (R03347, EC 2.7.1.173). Catalysed by nicotinamide/nicotinate riboside kinase: Nrk1 (122633873).
NAD+ => Nicotinamide. NAD+ + H2O <=> Nicotinamide + ADP-ribose (R00102, EC 3.2.2.6). Catalysed by NAD(+) hydrolase SARM1: Sarm (122633412).
NAD+ => NADP+. ATP + NAD+ <=> ADP + NADP+ (R00104, EC 2.7.1.23). Catalysed by NAD+ kinase: Nadk2 (122637974), 122638070.
NAD+ => Nicotinamide. NAD+ + Histone N6-acetyl-L-lysine + H2O <=> Nicotinamide + Histone-L-lysine + O-Acetyl-ADP-ribose + H+ (R10633, EC 2.3.1.286). Catalysed by NAD-dependent protein deacetylase sirtuin 1: Sirt1 (122633782); NAD-dependent protein deacetylase sirtuin 2: Sirt2 (122637741); NAD-dependent protein deacetylase/lipoamidase sirtuin 4: Sirt4 (122634572); NAD-dependent protein deacetylase sirtuin 5: 122628616; NAD-dependent protein deacetylase sirtuin 6: Sirt6 (122637044); NAD-dependent protein deacetylase sirtuin 7: Sirt7 (122627276).
NAD+ => Nicotinamide. NAD+ + Protein N6-acetyl-L-lysine + H2O <=> Nicotinamide + Protein lysine + O-Acetyl-ADP-ribose + H+ (R10634, EC 2.3.1.286). Catalysed by NAD-dependent protein deacetylase sirtuin 1: Sirt1; NAD-dependent protein deacetylase sirtuin 2: Sirt2; NAD-dependent protein deacetylase/lipoamidase sirtuin 4: Sirt4; NAD-dependent protein deacetylase sirtuin 5: 122628616; NAD-dependent protein deacetylase sirtuin 6: Sirt6; NAD-dependent protein deacetylase sirtuin 7: Sirt7.
Nicotinamide D-ribonucleotide => Nicotinamide-beta-riboside. Nicotinamide D-ribonucleotide + H2O <=> Nicotinamide-beta-riboside + Orthophosphate (R02323, EC 3.1.3.5). Catalysed by 5'-nucleotidase: Nt5b; 5'-nucleotidase: 122634006.
Nicotinamide-beta-riboside <=> Nicotinamide. Nicotinamide-beta-riboside + Orthophosphate <=> Nicotinamide + alpha-D-Ribose 1-phosphate (R02294, EC 2.4.2.1). Catalysed by purine-nucleoside phosphorylase: 122633725.
Nicotinamide-beta-riboside => Nicotinamide D-ribonucleotide. ATP + Nicotinamide-beta-riboside <=> ADP + Nicotinamide D-ribonucleotide (R02324, EC 2.7.1.22). Catalysed by nicotinamide/nicotinate riboside kinase: Nrk1.

The pathway described above: Nicotinate and nicotinamide metabolism - Vespula pensylvanica (western yellowjacket)
KEGG pathway vps00760
Class: Metabolism > Metabolism of cofactors and vitamins
